# RNA biosynthesis > RNA polymerase II-dependent transcription > transcription elongation > TFIIs transcription elongation factor

Organism: Olea europaea
Source: MapMan bin assignment (PLAZA 5.0)

Genes assigned to this bin (2):
- Oeu008104.2
- Oeu039385.1

Identifier: 15.3.5.6
Parent bin: RNA biosynthesis > RNA polymerase II-dependent transcription > transcription elongation
